A KEGG organism pathway
Organism: Neomoorella thermoacetica DSM 2955 (Prokaryotes > Bacteria > Clostridia > Neomoorella)
Projected from a reference pathway through KEGG orthologs, so not all of it need apply to this organism.

Reaction sequence 1
1) Oxaloacetate + Acetyl-CoA <=> Citrate. Citrate + CoA <=> Acetyl-CoA + H2O + Oxaloacetate (R00351, EC 2.3.3.1, 2.3.3.5). Catalysed by citrate synthase: citA (MOTHA_c11710).
2) Citrate <=> Isocitrate. Citrate <=> cis-Aconitate + H2O (R01325, EC 4.2.1.3). Catalysed by aconitate hydratase: dmdA1 (MOTHA_c19960). Then: Isocitrate <=> cis-Aconitate + H2O (R01900, EC 4.2.1.3). Catalysed by aconitate hydratase: dmdA1. Alternatively: Citrate <=> Isocitrate (R01324, EC 4.2.1.3). Catalysed by aconitate hydratase: dmdA1.
3) Isocitrate <=> 2-Oxoglutarate. Isocitrate + NAD+ <=> 2-Oxoglutarate + CO2 + NADH + H+ (R00709, EC 1.1.1.41). Catalysed by isocitrate dehydrogenase (NAD+): icd (MOTHA_c10390).

Reaction sequence 2 (genes listed for only part of it)
1) Acetyl-CoA + Oxaloacetate <=> Citrate. Reaction R00351 (citA), as in step 1 of reaction sequence 1.
2) Citrate <=> Isocitrate. Reaction R01325 (dmdA1), as in step 2 of reaction sequence 1. Then: Reaction R01900 (dmdA1), as in step 2 of reaction sequence 1. Alternatively: Reaction R01324 (dmdA1), as in step 2 of reaction sequence 1.
3) Isocitrate <=> 2-Oxoglutarate. Reaction R00709 (icd), as in step 3 of reaction sequence 1.
4) 2-Oxoglutarate + Enzyme N6-(lipoyl)lysine => [Dihydrolipoyllysine-residue succinyltransferase] S-succinyldihydrolipoyllysine. Reaction R00621 then R03316 or R01700. No gene is listed for this step.
5) [Dihydrolipoyllysine-residue succinyltransferase] S-succinyldihydrolipoyllysine <=> Succinyl-CoA + Enzyme N6-(dihydrolipoyl)lysine. Reaction R02570. No gene is listed for this step.
6) Enzyme N6-(dihydrolipoyl)lysine <=> Enzyme N6-(lipoyl)lysine. Enzyme N6-(dihydrolipoyl)lysine + NAD+ <=> Enzyme N6-(lipoyl)lysine + NADH + H+ (R07618, EC 1.8.1.4). Catalysed by dihydrolipoyl dehydrogenase: lpd (MOTHA_c18600).
Alternative to steps 4-5: 2-Oxoglutarate <=> Succinyl-CoA. 2 Reduced ferredoxin + Succinyl-CoA + CO2 + 2 H+ <=> 2 Oxidized ferredoxin + 2-Oxoglutarate + CoA (R01197, EC 1.2.7.11, 1.2.7.3). Catalysed by 2-oxoglutarate/2-oxoacid ferredoxin oxidoreductase subunit alpha: korA (MOTHA_c21040), padG1 (MOTHA_c00370); 2-oxoglutarate/2-oxoacid ferredoxin oxidoreductase subunit beta: korB2 (MOTHA_c21050), korB1 (MOTHA_c00380); 2-oxoglutarate ferredoxin oxidoreductase subunit delta: rsxB5 (MOTHA_c21030), ndhI1 (MOTHA_c00400); 2-oxoglutarate ferredoxin oxidoreductase subunit gamma: MOTHA_c21060.
7) Succinyl-CoA <=> Succinate. ATP + Succinate + CoA <=> ADP + Orthophosphate + Succinyl-CoA (R00405, EC 6.2.1.5). Catalysed by succinyl-CoA synthetase alpha subunit: sucD2 (MOTHA_c04220); succinyl-CoA synthetase beta subunit: sucC (MOTHA_c04200).
8) Succinate <=> Fumarate. Reaction R02164. No gene is listed for this step.
9) Fumarate <=> (S)-Malate. (S)-Malate <=> Fumarate + H2O (R01082, EC 4.2.1.2). Catalysed by fumarate hydratase subunit alpha: ttdA (MOTHA_c24250); fumarate hydratase subunit beta: fumB (MOTHA_c24240).
10) (S)-Malate => Oxaloacetate. Reaction R00342 or R00361. No gene is listed for this step.

Further reactions
Pyruvate <=> Acetyl-CoA. 2 Reduced ferredoxin + Acetyl-CoA + CO2 + 2 H+ <=> 2 Oxidized ferredoxin + Pyruvate + CoA (R01196, EC 1.2.7.1, 1.2.7.11). Catalysed by pyruvate ferredoxin oxidoreductase alpha subunit: porA2 (MOTHA_c20390), porA1 (MOTHA_c04030); pyruvate ferredoxin oxidoreductase beta subunit: porB1 (MOTHA_c16730), porB2 (MOTHA_c20380), padI (MOTHA_c04040); pyruvate ferredoxin oxidoreductase delta subunit: porD2 (MOTHA_c20400); pyruvate ferredoxin oxidoreductase gamma subunit: porD1 (MOTHA_c16750), porC2 (MOTHA_c20410), padE (MOTHA_c04020); 2-oxoglutarate/2-oxoacid ferredoxin oxidoreductase subunit alpha: korA, padG1; 2-oxoglutarate/2-oxoacid ferredoxin oxidoreductase subunit beta: korB2, korB1; pyruvate-ferredoxin/flavodoxin oxidoreductase: nifJ (MOTHA_c00680).
Oxaloacetate => Phosphoenolpyruvate. ATP + Oxaloacetate <=> ADP + Phosphoenolpyruvate + CO2 (R00341, EC 4.1.1.49). Catalysed by phosphoenolpyruvate carboxykinase (ATP): pckA2 (MOTHA_c20070), pckA1 (MOTHA_c06730).

Name of this pathway: Citrate cycle (TCA cycle) - Neomoorella thermoacetica DSM 2955
KEGG pathway mthz00020
Class: Metabolism > Carbohydrate metabolism

Modules complete in this genome
Citrate cycle, first carbon oxidation, oxaloacetate => 2-oxoglutarate (M00010)
Gluconeogenesis, oxaloacetate => fructose-6P (M00003)
Pyruvate oxidation, pyruvate => acetyl-CoA (M00307)
